Urea cycle in Rousettus aegyptiacus

Class: Nitrogen metabolism. Proteins placed by automatic annotation (unreviewed entries).

Sub-pathway: L-citrulline from L-ornithine and carbamoyl phosphate
Step 1 of 1: ornithine carbamoyltransferase (EC 2.1.3.3). Genes: HJG63_014775 (A0A7J8EKS7)
  carbamoyl phosphate + L-ornithine = L-citrulline + phosphate + H(+) [RHEA:19513]

Sub-pathway: (N(omega)-L-arginino)succinate from L-aspartate and L-citrulline
Step 1 of 1: argininosuccinate synthase (EC 6.3.4.5). Genes: HJG63_001109 (A0A7J8IEV8)
  L-citrulline + L-aspartate + ATP = 2-(N(omega)-L-arginino)succinate + AMP + diphosphate + H(+) [RHEA:10932]

Sub-pathway: L-arginine and fumarate from (N(omega)-L-arginino)succinate
Step 1 of 1: argininosuccinate lyase (EC 4.3.2.1). Genes: HJG63_001093 (A0A7J8EW85)
  2-(N(omega)-L-arginino)succinate = fumarate + L-arginine [RHEA:24020]

Sub-pathway: L-ornithine and urea from L-arginine
Step 1 of 1: arginase (EC 3.5.3.1). Genes: HJG63_000894 (A0A7J8IEQ3), HJG63_000893 (A0A7J8K4U6)
  L-arginine + H2O = urea + L-ornithine [RHEA:20569]

Not placed at a step:
Other members. Genes: HJG63_001109 (A0A7J8IG81)
